AGORA2 Ruminococcus torques L2 14: Methionine and cysteine metabolism
Organism: Ruminococcus torques L2 14
15 reactions and 18 genes.

- S-Adenosyl-L-homocysteine + H2O <=> Adenine + S-Ribosyl-L-homocysteine in the cytosol. S-adenosylhomocysteine nucleosidase reversible (EC 3.2.2.9), encoded by 657313.3.peg.1575 or 657313.3.peg.1587.
- S-Ribosyl-L-homocysteine => 4,5-dihydroxy-2,3-pentanedione + L-homocysteine in the cytosol. S-ribosylhomocysteine cleavage enzyme (EC 4.4.1.21), encoded by 657313.3.peg.1216.
- O-Acetyl-L-homoserine + Reduced thioredoxin + thiosulfate(2-) <=> Acetate + H+ + L-homocysteine + Sulfite + Oxidized thioredoxin in the cytosol. O-Acetyl-L-homoserine acetate-lyase (EC 2.5.1.49), encoded by 657313.3.peg.2082 or 657313.3.peg.3057.
- O-Acetyl-L-serine + Reduced thioredoxin + thiosulfate(2-) <=> Acetate + L-cysteine + H+ + Sulfite + Oxidized thioredoxin in the cytosol. cysteine synthase (Thiosulfate) (EC 2.5.1.47), encoded by 657313.3.peg.3056.
- O-Acetyl-L-homoserine + L-cysteine => Acetate + L-cystathionine + H+ in the cytosol. O-Acetyl-L-homoserine succinate-lyase (adding cysteine) (EC 2.5.1.48), encoded by 657313.3.3059.peg.
- L-cysteine + O-Succinyl-L-homoserine <=> L-cystathionine + H+ + Succinate in the cytosol. O-succinylhomoserine lyase reversible (EC 4.2.99.9), encoded by 657313.3.peg.3059.
- L-homocysteine + L-serine => L-cystathionine + H2O in the cytosol. Cystathionine Beta-Synthase (EC 4.2.1.22), encoded by 657313.3.3056_5.peg.
- 5-Methyltetrahydrofolate + L-homocysteine => H+ + L-methionine + 5,6,7,8-Tetrahydrofolate in the cytosol. Methionine Synthase (EC 2.1.1.13), encoded by 657313.3.1812.peg.
- ATP + H2O + L-methionine => S-Adenosyl-L-methionine + phosphate + Diphosphate in the cytosol. Methionine Adenosyltransferase (EC 2.5.1.6), encoded by 657313.3.peg.2916.
- Acetyl-CoA + L-homoserine <=> O-Acetyl-L-homoserine + CoA in the cytosol. homoserine O-trans-acetylase (EC 2.3.1.31), encoded by 657313.3.1704.peg.
- Acetyl-CoA + L-serine => O-Acetyl-L-serine + CoA in the cytosol. Serine acetyltransferase (EC 2.3.1.30), encoded by 657313.3.1019_1.peg or 657313.3.1638_1.peg or 657313.3.3117_4.peg or 657313.3.415_1.peg.
- O-Acetyl-L-serine + Hydrogen sulfide => Acetate + L-cysteine + H+ in the cytosol. cysteine synthase (EC 2.5.1.47), encoded by 657313.3.3056_5.peg.
- Hydrogen sulfide + O-Succinyl-L-homoserine => H+ + L-homocysteine + Succinate in the cytosol. O-succinylhomoserine lyase (H2S), irreversible (EC 4.2.99.9), encoded by 657313.3.peg.3059.
- H2O + O-Succinyl-L-homoserine => 2-Oxobutanoate + H+ + Ammonium + Succinate in the cytosol. O-succinylhomoserine lyase (elimination), encoded by 657313.3.peg.3059.
- L-serine => Ammonium + Pyruvate in the cytosol. L-Serine Ammonia-Lyase Ec:4.3.1.17, encoded by 657313.3.peg.2969 and 657313.3.peg.2970.

Genes: 657313.3.peg.1575, 657313.3.peg.1587, 657313.3.peg.2082, 657313.3.peg.3057, 657313.3.3056_5.peg, 657313.3.peg.3056, 657313.3.1704.peg, 657313.3.peg.2916, 657313.3.3059.peg, 657313.3.1812.peg, 657313.3.peg.1216, 657313.3.1019_1.peg, 657313.3.1638_1.peg, 657313.3.3117_4.peg, 657313.3.415_1.peg, 657313.3.peg.3059, 657313.3.peg.2969, 657313.3.peg.2970